# Cell cycle organisation > cell cycle control > cyclin-dependent regulation > cyclin-dependent protein kinase complex > catalytic component CDKE

Organism: Trochodendron aralioides
Source: MapMan bin assignment (PLAZA 5.0)

Genes assigned to this bin (1):
- TAR376G0720

Identifier: 13.1.1.2.5
Parent bin: Cell cycle organisation > cell cycle control > cyclin-dependent regulation > cyclin-dependent protein kinase complex
